MapMan bin: Protein biosynthesis > ribosome biogenesis > rRNA biosynthesis > post-transcriptional rRNA modification > methylation
Species: Helianthus annuus
Database: MapMan bin assignment (PLAZA 5.0)
Identifier: 17.1.1.2.1
Parent bin: Protein biosynthesis > ribosome biogenesis > rRNA biosynthesis > post-transcriptional rRNA modification
Child terms with annotated genes: Protein biosynthesis > ribosome biogenesis > rRNA biosynthesis > post-transcriptional rRNA modification > methylation > rRNA adenosine dimethylase (DIM1A) (2); Protein biosynthesis > ribosome biogenesis > rRNA biosynthesis > post-transcriptional rRNA modification > methylation > rRNA adenosine dimethylase (DIM1B) (1); Protein biosynthesis > ribosome biogenesis > rRNA biosynthesis > post-transcriptional rRNA modification > methylation > rRNA adenosine dimethylase (PFC) (1); Protein biosynthesis > ribosome biogenesis > rRNA biosynthesis > post-transcriptional rRNA modification > methylation > rRNA guanosine methyltransferase (RID2/Bud23/WBSCR22) (1); Protein biosynthesis > ribosome biogenesis > rRNA biosynthesis > post-transcriptional rRNA modification > methylation > C/D small nucleolar ribonucleoprotein (snoRNP) rRNA methylation complex (12)

Protein biosynthesis > ribosome biogenesis > rRNA biosynthesis > post-transcriptional rRNA modification > methylation > rRNA adenosine dimethylase (DIM1A) (2):
HanXRQChr03g0083541, HanXRQChr13g0415261

Protein biosynthesis > ribosome biogenesis > rRNA biosynthesis > post-transcriptional rRNA modification > methylation > rRNA adenosine dimethylase (DIM1B) (1):
HanXRQChr11g0326011

Protein biosynthesis > ribosome biogenesis > rRNA biosynthesis > post-transcriptional rRNA modification > methylation > rRNA adenosine dimethylase (PFC) (1):
- HanXRQChr06g0169021

Protein biosynthesis > ribosome biogenesis > rRNA biosynthesis > post-transcriptional rRNA modification > methylation > rRNA guanosine methyltransferase (RID2/Bud23/WBSCR22) (1):
HanXRQChr06g0179561

Protein biosynthesis > ribosome biogenesis > rRNA biosynthesis > post-transcriptional rRNA modification > methylation > C/D small nucleolar ribonucleoprotein (snoRNP) rRNA methylation complex (12):
HanXRQChr10g0315451, HanXRQChr07g0197841, HanXRQChr09g0252461, HanXRQChr12g0356331, HanXRQChr05g0153931, HanXRQChr13g0396291, HanXRQChr09g0250361, HanXRQChr09g0242291, HanXRQChr09g0273011, HanXRQChr14g0451691, HanXRQChr16g0497801, HanXRQChr15g0494051
